Porphyrin metabolism - Methanococcus voltae
KEGG pathway mvo00860
Organism: Methanococcus voltae (Prokaryotes > Archaea > Methanobacteriota > Methanococcus)
Projected from a reference pathway through KEGG orthologs, so not all of it need apply to this organism.
Class: Metabolism > Metabolism of cofactors and vitamins

Cobalamin biosynthesis, anaerobic, uroporphyrinogen III => sirohydrochlorin => cobyrinate a,c-diamide (module M00924, complete in this genome):
1) Uroporphyrinogen III => Precorrin 2. 2 S-Adenosyl-L-methionine + Uroporphyrinogen III <=> 2 S-Adenosyl-L-homocysteine + Precorrin 2 (R03194, EC 2.1.1.107). Catalysed by uroporphyrin-III C-methyltransferase: Mvol_0643.
2) Precorrin 2 => Sirohydrochlorin. Precorrin 2 + NAD+ <=> Sirohydrochlorin + NADH + H+ (R03947, EC 1.3.1.76). Catalysed by precorrin-2 dehydrogenase: Mvol_1442.
3) Sirohydrochlorin => Cobalt-sirohydrochlorin. Sirohydrochlorin + Cobalt ion <=> Cobalt-sirohydrochlorin + 2 H+ (R05807, EC 4.99.1.3). Catalysed by sirohydrochlorin cobalto/nickelchelatase: Mvol_1554.
4) Cobalt-sirohydrochlorin => Cobalt-factor III. Cobalt-sirohydrochlorin + S-Adenosyl-L-methionine <=> Cobalt-factor III + S-Adenosyl-L-homocysteine (R05808, EC 2.1.1.151). Catalysed by precorrin-2/cobalt-factor-2 C20-methyltransferase: Mvol_1712.
5) Cobalt-factor III => Cobalt-precorrin 4. S-Adenosyl-L-methionine + Cobalt-factor III + Reduced acceptor <=> S-Adenosyl-L-homocysteine + Cobalt-precorrin 4 + Acceptor (R11580, EC 2.1.1.272). Catalysed by precorrin-3B C17-methyltransferase / cobalt-factor III methyltransferase: Mvol_1011.
6) Cobalt-precorrin 4 => Cobalt-precorrin 5A. Cobalt-precorrin 4 + S-Adenosyl-L-methionine <=> Cobalt-precorrin 5A + S-Adenosyl-L-homocysteine (R05810, EC 2.1.1.271). Catalysed by precorrin-4/cobalt-precorrin-4 C11-methyltransferase: Mvol_1302.
7) Cobalt-precorrin 5A => Cobalt-precorrin 5B. Cobalt-precorrin 5A + H2O <=> Cobalt-precorrin 5B + Acetaldehyde (R07772, EC 3.7.1.12). Catalysed by cobalt-precorrin 5A hydrolase: Mvol_1167.
8) Cobalt-precorrin 5B => Cobalt-precorrin 6. Cobalt-precorrin 5B + S-Adenosyl-L-methionine <=> Cobalt-precorrin 6 + S-Adenosyl-L-homocysteine (R07773, EC 2.1.1.195). Catalysed by cobalt-precorrin-5B (C1)-methyltransferase: Mvol_1673.
9) Cobalt-precorrin 6 => Cobalt-dihydro-precorrin 6. Cobalt-precorrin 6 + NADH + H+ <=> Cobalt-dihydro-precorrin 6 + NAD+ (R05812, EC 1.3.1.106). Catalysed by precorrin-6A/cobalt-precorrin-6A reductase: Mvol_0328.
10) Cobalt-dihydro-precorrin 6 => Cobalt-precorrin 7. Cobalt-dihydro-precorrin 6 + S-Adenosyl-L-methionine <=> Cobalt-precorrin 7 + S-Adenosyl-L-homocysteine + CO2 (R07774, EC 2.1.1.196). Catalysed by cobalt-precorrin-6B (C15)-methyltransferase: Mvol_0848.
11) Cobalt-precorrin 7 => Cobalt-precorrin 8. Cobalt-precorrin 7 + S-Adenosyl-L-methionine <=> Cobalt-precorrin 8 + S-Adenosyl-L-homocysteine (R07775, EC 2.1.1.289). Catalysed by cobalt-precorrin-7 (C5)-methyltransferase: Mvol_0612.
12) Cobalt-precorrin 8 <=> Cobyrinate (R05814, EC 5.4.99.60). Catalysed by precorrin-8X/cobalt-precorrin-8 methylmutase: Mvol_1633.
13) Cobyrinate => Cob(II)yrinate a,c diamide. Cobyrinate + 2 L-Glutamine + 2 ATP + 2 H2O <=> Cob(II)yrinate a,c diamide + 2 L-Glutamate + 2 ADP + 2 Orthophosphate (R05815, EC 6.3.5.11). Catalysed by cobyrinic acid a,c-diamide synthase: Mvol_1625.

Cobalamin biosynthesis, aerobic, uroporphyrinogen III => precorrin 2 => cobyrinate a,c-diamide (module M00925, partly present):
1) Uroporphyrinogen III => Precorrin 2. Reaction R03194 (Mvol_0643), as in step 1 of module M00924.
2) Precorrin 2 => Precorrin 3A. S-Adenosyl-L-methionine + Precorrin 2 <=> S-Adenosyl-L-homocysteine + Precorrin 3A + H+ (R03948, EC 2.1.1.130). Catalysed by precorrin-2/cobalt-factor-2 C20-methyltransferase: Mvol_1712.
3) Precorrin 3A => Precorrin 3B. Reaction R05217. No gene is listed for this step.
4) Precorrin 3B => Precorrin 4. S-Adenosyl-L-methionine + Precorrin 3B <=> S-Adenosyl-L-homocysteine + Precorrin 4 (R05180, EC 2.1.1.131). Catalysed by precorrin-3B C17-methyltransferase / cobalt-factor III methyltransferase: Mvol_1011.
5) Precorrin 4 => Precorrin 5. S-Adenosyl-L-methionine + Precorrin 4 <=> S-Adenosyl-L-homocysteine + Precorrin 5 (R05181, EC 2.1.1.133). Catalysed by precorrin-4/cobalt-precorrin-4 C11-methyltransferase: Mvol_1302.
6) Precorrin 5 => Precorrin 6X. Reaction R05219. No gene is listed for this step.
7) Precorrin 6X => Precorrin 6Y. Precorrin 6Y + NADP+ <=> Precorrin 6X + NADPH + H+ (R05150, EC 1.3.1.54). Catalysed by precorrin-6A/cobalt-precorrin-6A reductase: Mvol_0328.
8) Precorrin 6Y => Precorrin 8X. Reaction R05149. No gene is listed for this step.
9) Precorrin 8X <=> Hydrogenobyrinate (R05177, EC 5.4.99.61). Catalysed by precorrin-8X/cobalt-precorrin-8 methylmutase: Mvol_1633.
10) Hydrogenobyrinate => Hydrogenobyrinate a,c diamide. Hydrogenobyrinate + 2 L-Glutamine + 2 ATP + 2 H2O <=> Hydrogenobyrinate a,c diamide + 2 Orthophosphate + 2 L-Glutamate + 2 ADP (R05224, EC 6.3.5.9). Catalysed by cobyrinic acid a,c-diamide synthase: Mvol_1625.
11) Hydrogenobyrinate a,c diamide => Cob(II)yrinate a,c diamide. Hydrogenobyrinate a,c diamide + Cobalt ion + ATP + H2O <=> Cob(II)yrinate a,c diamide + Orthophosphate + ADP + H+ (R05227, EC 6.6.1.2). Catalysed by cobaltochelatase CobN: Mvol_0679.

Heme biosynthesis, plants and bacteria, glutamate => heme (module M00121, partly present):
1) L-Glutamate => L-Glutamyl-tRNA(Glu). tRNA(Glu) + L-Glutamate + ATP <=> L-Glutamyl-tRNA(Glu) + Diphosphate + AMP (R05578, EC 6.1.1.17). Catalysed by glutamyl-tRNA synthetase: Mvol_1018.
2) L-Glutamyl-tRNA(Glu) => (S)-4-Amino-5-oxopentanoate. L-Glutamyl-tRNA(Glu) + NADPH + H+ <=> (S)-4-Amino-5-oxopentanoate + tRNA(Glu) + NADP+ (R04109, EC 1.2.1.70). Catalysed by glutamyl-tRNA reductase: Mvol_1441.
3) (S)-4-Amino-5-oxopentanoate => 5-Aminolevulinate. 5-Aminolevulinate <=> (S)-4-Amino-5-oxopentanoate (R02272, EC 5.4.3.8). Catalysed by glutamate-1-semialdehyde 2,1-aminomutase: Mvol_1464.
4) 5-Aminolevulinate => Porphobilinogen. 2 5-Aminolevulinate <=> Porphobilinogen + 2 H2O (R00036, EC 4.2.1.24). Catalysed by porphobilinogen synthase: Mvol_0833.
5) Porphobilinogen => Hydroxymethylbilane. 4 Porphobilinogen + H2O <=> Hydroxymethylbilane + 4 Ammonia (R00084, EC 2.5.1.61). Catalysed by hydroxymethylbilane synthase: Mvol_0134.
6) Hydroxymethylbilane => Uroporphyrinogen III. Hydroxymethylbilane <=> Uroporphyrinogen III + H2O (R03165, EC 4.2.1.75). Catalysed by uroporphyrinogen-III synthase: Mvol_1661.
7) Uroporphyrinogen III => Coproporphyrinogen III. Uroporphyrinogen III <=> Coproporphyrinogen III + 4 CO2 (R03197, EC 4.1.1.37). Catalysed by uroporphyrinogen decarboxylase: Mvol_1575, Mvol_1576.
8) Coproporphyrinogen III => Protoporphyrinogen IX. Reaction R03220 or R06895. No gene is listed for this step.
9) Protoporphyrinogen IX => Protoporphyrin. Reaction R03222 or R09489 or R12605. No gene is listed for this step.
10) Protoporphyrin => Heme. Reaction R00310. No gene is listed for this step.

Coenzyme F430 biosynthesis, sirohydrochlorin => coenzyme F430 (module M00836, partly present):
1) Sirohydrochlorin => Nickel-sirohydrochlorin. Sirohydrochlorin + Nickel(2+) <=> Nickel-sirohydrochlorin + 2 H+ (R11626, EC 4.99.1.11). Catalysed by sirohydrochlorin cobalto/nickelchelatase: Mvol_1554.
2) Nickel-sirohydrochlorin => Nickel-sirohydrochlorin a,c-diamide. Reaction R11627. No gene is listed for this step.
3) Nickel-sirohydrochlorin a,c-diamide => 15,17(3)-Seco-F430-17(3)-acid. ATP + Nickel-sirohydrochlorin a,c-diamide + 3 Reduced acceptor + H2O <=> ADP + Orthophosphate + 15,17(3)-Seco-F430-17(3)-acid + 3 Acceptor (R11628, EC 6.3.3.7). Catalysed by Ni-sirohydrochlorin a,c-diamide reductive cyclase subunit CfbD: Mvol_1630.
4) 15,17(3)-Seco-F430-17(3)-acid => Coenzyme F430. 15,17(3)-Seco-F430-17(3)-acid + ATP <=> Coenzyme F430 + ADP + Orthophosphate (R11629, EC 6.4.1.9). Catalysed by coenzyme F430 synthetase: Mvol_1454.

Further reactions:
  Adenosyl cobyrinate a,c diamide => Adenosyl cobyrinate hexaamide. Adenosyl cobyrinate a,c diamide + 4 L-Glutamine + 4 ATP + 4 H2O <=> Adenosyl cobyrinate hexaamide + 4 L-Glutamate + 4 Orthophosphate + 4 ADP (R05225, EC 6.3.5.10). Catalysed by adenosylcobyric acid synthase: Mvol_0831.
  Adenosyl cobyrinate hexaamide => Adenosyl cobinamide. ATP + Adenosyl cobyrinate hexaamide + (R)-1-Aminopropan-2-ol <=> ADP + Orthophosphate + Adenosyl cobinamide (R07302, EC 6.3.1.10). Catalysed by adenosylcobinamide-phosphate synthase: Mvol_0334.
  Adenosyl cobyrinate hexaamide => Adenosyl cobinamide phosphate. Adenosyl cobyrinate hexaamide + D-1-Aminopropan-2-ol O-phosphate + ATP <=> Adenosyl cobinamide phosphate + ADP + Orthophosphate (R06529, EC 6.3.1.10). Catalysed by adenosylcobinamide-phosphate synthase: Mvol_0334.
  Adenosyl cobinamide phosphate => Adenosine-GDP-cobinamide. Adenosyl cobinamide phosphate + GTP <=> Adenosine-GDP-cobinamide + Diphosphate (R05222, EC 2.7.7.62). Catalysed by adenosylcobinamide-phosphate guanylyltransferase: Mvol_0980.
  Adenosine-GDP-cobinamide + alpha-Ribazole => Cobamide coenzyme. Cobamide coenzyme + GMP <=> Adenosine-GDP-cobinamide + alpha-Ribazole (R05223, EC 2.7.8.26). Catalysed by adenosylcobinamide-GDP ribazoletransferase: Mvol_0887.
  Uroporphyrinogen I => Coproporphyrinogen I. Uroporphyrinogen I <=> Coproporphyrinogen I + 4 CO2 (R04972, EC 4.1.1.37). Catalysed by uroporphyrinogen decarboxylase: Mvol_1575, Mvol_1576.
  Protoporphyrin => Magnesium protoporphyrin. ATP + Protoporphyrin + Magnesium cation + H2O <=> ADP + Orthophosphate + Magnesium protoporphyrin + 2 H+ (R03877, EC 6.6.1.1). Catalysed by magnesium chelatase subunit I: Mvol_0688.

Modules complete in this genome:
  Cobalamin biosynthesis, anaerobic, uroporphyrinogen III => sirohydrochlorin => cobyrinate a,c-diamide (M00924)
